Lipoprotein biosynthesis (N-acyl transfer) in Rahnella sikkimica

Class: Protein modification. Proteins placed by automatic annotation (unreviewed entries).

Member: apolipoprotein N-acyltransferase (EC 2.3.1.269). Genes: lnt (BV494_11110, A0A2L1UR95)
  N-terminal S-1,2-diacyl-sn-glyceryl-L-cysteinyl-[lipoprotein] + a glycerophospholipid = N-acyl-S-1,2-diacyl-sn-glyceryl-L-cysteinyl-[lipoprotein] + a 2-acyl-sn-glycero-3-phospholipid + H(+) [RHEA:48228]
